A KEGG organism pathway
Organism: Cedecea neteri SSMD04 (Prokaryotes > Bacteria > Enterobacteria > Cedecea)
Derived from the reference map by orthology, which does not show that the pathway is active here.

## Reaction sequence 1 (genes listed for only part of it)
(1) D-Glyceraldehyde 3-phosphate + Pyruvate <=> 1-Deoxy-D-xylulose 5-phosphate. Pyruvate + D-Glyceraldehyde 3-phosphate <=> 1-Deoxy-D-xylulose 5-phosphate + CO2 (R05636, EC 2.2.1.7). Catalysed by 1-deoxy-D-xylulose-5-phosphate synthase: JT31_07535.
(2) 1-Deoxy-D-xylulose 5-phosphate => 2-C-Methyl-D-erythritol 4-phosphate. 2-C-Methyl-D-erythritol 4-phosphate + NADP+ <=> 1-Deoxy-D-xylulose 5-phosphate + NADPH + H+ (R05688, EC 1.1.1.267). Catalysed by 1-deoxy-D-xylulose-5-phosphate reductoisomerase: JT31_08435.
(3) 2-C-Methyl-D-erythritol 4-phosphate => 4-(Cytidine 5'-diphospho)-2-C-methyl-D-erythritol. 2-C-Methyl-D-erythritol 4-phosphate + CTP <=> 4-(Cytidine 5'-diphospho)-2-C-methyl-D-erythritol + Diphosphate (R05633, EC 2.7.7.60). Catalysed by 2-C-methyl-D-erythritol 4-phosphate cytidylyltransferase: JT31_16700.
(4) 4-(Cytidine 5'-diphospho)-2-C-methyl-D-erythritol => 2-Phospho-4-(cytidine 5'-diphospho)-2-C-methyl-D-erythritol. 4-(Cytidine 5'-diphospho)-2-C-methyl-D-erythritol + ATP <=> 2-Phospho-4-(cytidine 5'-diphospho)-2-C-methyl-D-erythritol + ADP (R05634, EC 2.7.1.148). Catalysed by 4-diphosphocytidyl-2-C-methyl-D-erythritol kinase: JT31_22710.
(5) 2-Phospho-4-(cytidine 5'-diphospho)-2-C-methyl-D-erythritol => 2-C-Methyl-D-erythritol 2,4-cyclodiphosphate. 2-Phospho-4-(cytidine 5'-diphospho)-2-C-methyl-D-erythritol <=> 2-C-Methyl-D-erythritol 2,4-cyclodiphosphate + CMP (R05637, EC 4.6.1.12). Catalysed by 2-C-methyl-D-erythritol 2,4-cyclodiphosphate synthase: ispF (JT31_16705).
(6) 2-C-Methyl-D-erythritol 2,4-cyclodiphosphate => 1-Hydroxy-2-methyl-2-butenyl 4-diphosphate. 2-C-Methyl-D-erythritol 2,4-cyclodiphosphate + 2 Reduced ferredoxin <=> 1-Hydroxy-2-methyl-2-butenyl 4-diphosphate + H2O + 2 Oxidized ferredoxin (R08689, EC 1.17.7.1). Catalysed by (E)-4-hydroxy-3-methylbut-2-enyl-diphosphate synthase: JT31_17790. Alternatively: 1-Hydroxy-2-methyl-2-butenyl 4-diphosphate + H2O + Oxidized flavodoxin <=> 2-C-Methyl-D-erythritol 2,4-cyclodiphosphate + Reduced flavodoxin (R10859, EC 1.17.7.3). Catalysed by (E)-4-hydroxy-3-methylbut-2-enyl-diphosphate synthase: JT31_17790.
(7) 1-Hydroxy-2-methyl-2-butenyl 4-diphosphate => Isopentenyl diphosphate. 1-Hydroxy-2-methyl-2-butenyl 4-diphosphate + 2 Reduced ferredoxin + 2 H+ <=> Isopentenyl diphosphate + 2 Oxidized ferredoxin + H2O (R05884, EC 1.17.7.4). Catalysed by 4-hydroxy-3-methylbut-2-en-1-yl diphosphate reductase: ispH (JT31_09045).
(8) Isopentenyl diphosphate <=> Dimethylallyl diphosphate. Reaction R01123. No gene is listed for this step.

## Reaction sequence 2 (genes listed for only part of it)
(1) Dimethylallyl diphosphate + Isopentenyl diphosphate => Geranyl diphosphate. Dimethylallyl diphosphate + Isopentenyl diphosphate <=> Diphosphate + Geranyl diphosphate (R01658, EC 2.5.1.1). Catalysed by farnesyl diphosphate synthase: JT31_07530.
(2) Geranyl diphosphate + Isopentenyl diphosphate => trans,trans-Farnesyl diphosphate. Geranyl diphosphate + Isopentenyl diphosphate <=> Diphosphate + trans,trans-Farnesyl diphosphate (R02003, EC 2.5.1.10). Catalysed by farnesyl diphosphate synthase: JT31_07530.
(3) trans,trans-Farnesyl diphosphate + Isopentenyl diphosphate => Geranylgeranyl diphosphate. Reaction R02061. No gene is listed for this step.

## Further reactions
trans-Anhydromevalonate 5-phosphate => Isopentenyl phosphate. trans-Anhydromevalonate 5-phosphate <=> Isopentenyl phosphate + CO2 (R12895, EC 4.1.1.126). Catalysed by flavin prenyltransferase: JT31_19310.
1-Hydroxy-2-methyl-2-butenyl 4-diphosphate => Dimethylallyl diphosphate. Dimethylallyl diphosphate + 2 Oxidized ferredoxin + H2O <=> 1-Hydroxy-2-methyl-2-butenyl 4-diphosphate + 2 Reduced ferredoxin + 2 H+ (R08210, EC 1.17.7.4). Catalysed by 4-hydroxy-3-methylbut-2-en-1-yl diphosphate reductase: ispH.
trans,trans-Farnesyl diphosphate => di-trans,poly-cis-Undecaprenyl diphosphate. trans,trans-Farnesyl diphosphate + 8 Isopentenyl diphosphate <=> di-trans,poly-cis-Undecaprenyl diphosphate + 8 Diphosphate (R06447, EC 2.5.1.31). Catalysed by undecaprenyl diphosphate synthase: JT31_08430.
trans,trans-Farnesyl diphosphate => all-trans-Octaprenyl diphosphate. trans,trans-Farnesyl diphosphate + 5 Isopentenyl diphosphate <=> all-trans-Octaprenyl diphosphate + 5 Diphosphate (R09248, EC 2.5.1.90). Catalysed by octaprenyl-diphosphate synthase: JT31_14805.

This pathway is Terpenoid backbone biosynthesis - Cedecea neteri SSMD04.
KEGG pathway cnt00900
Class: Metabolism > Metabolism of terpenoids and polyketides

Terpenoids, also known as isoprenoids, are a large class of natural products consisting of isoprene (C5) units. There are two biosynthetic pathways, the mevalonate pathway and the non-mevalonate pathway or the MEP/DOXP pathway, for the terpenoid building blocks: isopentenyl diphosphate (IPP) and dimethylallyl diphosphate (DMAPP). The action of prenyltransferases then generates higher-order building blocks: geranyl diphosphate (GPP), farsenyl diphosphate (FPP), and geranylgeranyl diphosphate (GGPP), which are the precursors of monoterpenoids (C10), sesquiterpenoids (C15), and diterpenoids (C20), respectively. Condensation of these building blocks gives rise to the precursors of sterols (C30) and carotenoids (C40). The MEP/DOXP pathway is absent in higher animals and fungi, but in green plants the MEP/DOXP and mevalonate pathways co-exist in separate cellular compartments. The MEP/DOXP pathway, operating in the plastids, is responsible for the formation of essential oil monoterpenes and linalyl acetate, some sesquiterpenes, diterpenes, and carotenoids and phytol. The mevalonate pathway, operating in the cytosol, gives rise to triterpenes, sterols, and most sesquiterpenes.
